Organism: Faecalibacter macacae. Proteins placed by automatic annotation (unreviewed entries).

Member: 6-carboxytetrahydropterin synthase (EC 4.1.2.50). Genes: queD (EAH69_03905, A0A3L9MG39), EAH69_03760 (A0A3L9MGB8)
  7,8-dihydroneopterin 3'-triphosphate + H2O = 6-carboxy-5,6,7,8-tetrahydropterin + triphosphate + acetaldehyde + 2 H(+) [RHEA:27966]
Member: 7-carboxy-7-deazaguanine synthase (EC 4.3.99.3). Genes: queE (EAH69_07000, A0A3L9MCI8)
  6-carboxy-5,6,7,8-tetrahydropterin + H(+) = 7-carboxy-7-carbaguanine + NH4(+) [RHEA:27974]

Pathway: 7-cyano-7-deazaguanine biosynthesis (purine metabolism) in Faecalibacter macacae.
